Pyruvate fermentation to lactate in Alterirhizorhabdus solaris

Class: Fermentation. Proteins placed by automatic annotation (unreviewed entries).

Sub-pathway: (S)-lactate from pyruvate
Step 1 of 1: L-lactate dehydrogenase (EC 1.1.1.27). Genes: ldh (FOY91_07950, A0A558R6V5)
  (S)-lactate + NAD(+) = pyruvate + NADH + H(+) [RHEA:23444]
